# Bacterial secretion system - Acetohalobium arabaticum
KEGG pathway aar03070
Organism: Acetohalobium arabaticum (Prokaryotes > Bacteria > Clostridia > Acetohalobium)
Genes are placed on KEGG's reference pathway by orthology. The organism may not use every step.
Class: Environmental Information Processing > Membrane transport

## Genes
Acear_1853: outer membrane efflux protein [K12340]
Acear_0710: protein-export membrane protein SecD [K03072]
Acear_0711: protein translocase subunit secF [K03074]
Acear_0149: preprotein translocase, SecE subunit [K03073]
Acear_0327: protein translocase subunit secG [K03075]
Acear_0181: protein translocase subunit secY/sec61 alpha [K03076]
Acear_0707: preprotein translocase, YajC subunit [K03210]
Acear_2351: membrane protein insertase, YidC/Oxa1 family [K03217]
Acear_0276: protein translocase subunit secA [K03070; EC 7.4.2.8]
Acear_1671: signal recognition particle-docking protein FtsY [K03110]
Acear_1669: signal recognition particle subunit FFH/SRP54 (srp54) [K03106; EC 3.6.5.4]
